One subsystem of Model Exported from COBRA Toolbox (emilpaulitz/PCM), a genome-scale metabolic model of Adiantum capillus-veneris: 3 reactions and 5 genes.

reaction | equation | compartment | EC | gene rule | PMID
S-methyl-5-thio-D-ribulose-1-phosphate hydro-lyase | S-Methyl-5-thio-D-ribulose 1-phosphate -> H2O, water + 2,3-Diketo-5-methylthiopentyl-1-phosphate | chloroplast | 4.2.1.109 | KAF6260595.1 or KAF8058093.1 | -
2-hydroxy-5-(methylthio)-3-oxopent-1-enyl phosphate phosphohydrolase | H2O, water + 2-Hydroxy-3-keto-5-methylthiopentenyl-1-phosphate -> Orthophosphate + 2 H+, proton + 1,2-Dihydroxy-5-(methylthio)pent-1-en-3-one | chloroplast | 3.1.3.77, 3.1.3.87 | Potri.011G118132 or Potri.011G118066 or Potri.001G399000 | -
2,3-diketo-5-methylthiopentyl-1-phosphate keto---enol-isomerase | 2,3-Diketo-5-methylthiopentyl-1-phosphate -> 2-Hydroxy-3-keto-5-methylthiopentenyl-1-phosphate | chloroplast | 3.1.3.77, 5.3.2.5 | Potri.011G118132 or Potri.011G118066 or Potri.001G399000 | -

Subsystem: MetaCyc:S-methyl-5-thio-alpha-D-ribose 1-phosphate degradation I